Pathway: Glycine, serine and threonine metabolism - Eremothecium gossypii
KEGG pathway ago00260
Organism: Eremothecium gossypii (Eukaryotes > Fungi > Ascomycetes > Saccharomycetes)
The steps and any description are KEGG's general ones. This genome's genes are matched to them by orthology.
Class: Metabolism > Amino acid metabolism

Serine is derived from 3-phospho-D-glycerate, an intermediate of glycolysis, and glycine is derived from serine. Threonine is an essential amino acid, which animals cannot synthesize. In bacteria and plants, threonine is derived from aspartate.

Threonine biosynthesis, aspartate => homoserine => threonine (module M00018, complete in this genome)
1) L-Aspartate => 4-Phospho-L-aspartate. ATP + L-Aspartate <=> ADP + 4-Phospho-L-aspartate (R00480, EC 2.7.2.4). Catalysed by aspartate kinase: AGOS_ADL086C.
2) 4-Phospho-L-aspartate => L-Aspartate 4-semialdehyde. L-Aspartate 4-semialdehyde + Orthophosphate + NADP+ <=> 4-Phospho-L-aspartate + NADPH + H+ (R02291, EC 1.2.1.11). Catalysed by aspartate-semialdehyde dehydrogenase: AGOS_AGL175W.
3) L-Aspartate 4-semialdehyde <=> L-Homoserine. L-Homoserine + NAD+ <=> L-Aspartate 4-semialdehyde + NADH + H+ (R01773, EC 1.1.1.3). Catalysed by homoserine dehydrogenase: AGOS_ABL080W. Alternatively: L-Homoserine + NADP+ <=> L-Aspartate 4-semialdehyde + NADPH + H+ (R01775, EC 1.1.1.3). Catalysed by homoserine dehydrogenase: AGOS_ABL080W.
4) L-Homoserine => O-Phospho-L-homoserine. ATP + L-Homoserine <=> ADP + O-Phospho-L-homoserine (R01771, EC 2.7.1.39). Catalysed by homoserine kinase: AGOS_ACR070W.
5) O-Phospho-L-homoserine => L-Threonine. O-Phospho-L-homoserine + H2O <=> L-Threonine + Orthophosphate (R01466, EC 4.2.3.1). Catalysed by threonine synthase: AGOS_AAR059C.

Serine biosynthesis, glycerate-3P => serine (module M00020, complete in this genome)
1) 3-Phospho-D-glycerate <=> 3-Phosphonooxypyruvate. 3-Phospho-D-glycerate + NAD+ <=> 3-Phosphonooxypyruvate + NADH + H+ (R01513, EC 1.1.1.95). Catalysed by D-3-phosphoglycerate dehydrogenase / 2-oxoglutarate reductase: AGOS_ACL032C.
2) 3-Phosphonooxypyruvate <=> O-Phospho-L-serine. O-Phospho-L-serine + 2-Oxoglutarate <=> 3-Phosphonooxypyruvate + L-Glutamate (R04173, EC 2.6.1.52). Catalysed by phosphoserine aminotransferase: AGOS_AGR288W.
3) O-Phospho-L-serine => L-Serine. O-Phospho-L-serine + H2O <=> L-Serine + Orthophosphate (R00582, EC 3.1.3.3). Catalysed by phosphoserine phosphatase: AGOS_ACL130C.

Cysteine biosynthesis, homocysteine + serine => cysteine (module M00338, complete in this genome)
1) L-Serine + L-Homocysteine => L-Cystathionine. L-Serine + L-Homocysteine <=> L-Cystathionine + H2O (R01290, EC 4.2.1.22). Catalysed by cystathionine beta-synthase: AGOS_AGR012C.
2) L-Cystathionine <=> L-Cysteine. L-Cystathionine + H2O <=> L-Cysteine + Ammonia + 2-Oxobutanoate (R01001, EC 4.4.1.1). Catalysed by cystathionine gamma-lyase: AGOS_AEL341W.

Further reactions
* Glycine <=> L-Serine. 5,10-Methylenetetrahydrofolate + Glycine + H2O <=> Tetrahydrofolate + L-Serine (R00945, EC 2.1.2.1). Catalysed by glycine hydroxymethyltransferase: AGOS_AEL188W, AGOS_ACR215C.
* L-Serine => Pyruvate. L-Serine <=> Pyruvate + Ammonia (R00220, EC 4.3.1.17, 4.3.1.19). Catalysed by threonine dehydratase: AGOS_ACR232C; L-serine/L-threonine ammonia-lyase: AGOS_AFR747W.
* Dihydrolipoylprotein => Lipoylprotein. Dihydrolipoylprotein + NAD+ <=> Lipoylprotein + NADH + H+ (R03815, EC 1.8.1.4). Catalysed by dihydrolipoyl dehydrogenase: AGOS_AFR512W.
* L-Threonine <=> Glycine. L-Threonine <=> Glycine + Acetaldehyde (R00751, EC 4.1.2.48). Catalysed by threonine aldolase: AGOS_AFR366W, AGOS_AGR200W.
* Aminoacetone => Methylglyoxal. Aminoacetone + H2O + Oxygen <=> Methylglyoxal + Ammonia + Hydrogen peroxide (R02529, EC 1.4.3.21). Catalysed by primary-amine oxidase: AGOS_AGL073W.
* Glycine => 5-Aminolevulinate. Succinyl-CoA + Glycine <=> 5-Aminolevulinate + CoA + CO2 (R00830, EC 2.3.1.37). Catalysed by 5-aminolevulinate synthase: AGOS_ABL104C.
* Glycine <=> L-Allothreonine. L-Allothreonine <=> Glycine + Acetaldehyde (R06171, EC 4.1.2.48). Catalysed by threonine aldolase: AGOS_AFR366W, AGOS_AGR200W.
* L-Allothreonine => L-2-Amino-3-oxobutanoic acid. L-Allothreonine + NADP+ <=> L-2-Amino-3-oxobutanoic acid + NADPH + H+ (R10851, EC 1.1.1.381). Catalysed by 3-hydroxy acid dehydrogenase / malonic semialdehyde reductase: AGOS_AFR561W.
* L-Threonine => 2-Oxobutanoate. L-Threonine <=> 2-Oxobutanoate + Ammonia (R00996, EC 4.3.1.19). Catalysed by threonine dehydratase: AGOS_ACR232C; L-serine/L-threonine ammonia-lyase: AGOS_AFR747W.
* L-Serine => L-Cysteine. L-Serine + Hydrogen sulfide <=> L-Cysteine + H2O (R00891, EC 4.2.1.22). Catalysed by cystathionine beta-synthase: AGOS_AGR012C.
* L-Serine => Phosphatidylserine. CDP-diacylglycerol + L-Serine <=> CMP + Phosphatidylserine (R01800, EC 2.7.8.8). Catalysed by CDP-diacylglycerol---serine O-phosphatidyltransferase: AGOS_AER357C.
* L-Serine => L-Tryptophan. L-Serine + Indoleglycerol phosphate <=> L-Tryptophan + D-Glyceraldehyde 3-phosphate + H2O (R02722, EC 4.2.1.20). Catalysed by tryptophan synthase: AGOS_AFR485C.
* D-Glycerate => 3-Phospho-D-glycerate. ATP + D-Glycerate <=> ADP + 3-Phospho-D-glycerate (R01514, EC 2.7.1.31). Catalysed by D-glycerate 3-kinase: AGOS_ACL123C.
* 2-Phospho-D-glycerate <=> 3-Phospho-D-glycerate (R01518, EC 5.4.2.11). Catalysed by 2,3-bisphosphoglycerate-dependent phosphoglycerate mutase: AGOS_AER228C, AGOS_ACR056W.

Other genes on the map
* AGOS_ADR396W: ADR396Wp [K02437]

Modules complete in this genome
* Serine biosynthesis, glycerate-3P => serine (M00020)
* Cysteine biosynthesis, homocysteine + serine => cysteine (M00338)
* Threonine biosynthesis, aspartate => homoserine => threonine (M00018)
